# Cell cycle - Caulobacter - Chelativorans sp. AA-79
KEGG pathway chea04112
Organism: Chelativorans sp. AA-79 (Prokaryotes > Bacteria > Alphaproteobacteria > Chelativorans)
Genes are placed on KEGG's reference pathway by orthology. The organism may not use every step.
Class: Cellular Processes > Cell growth and death

Cell cycle progression of Caulobacter crescentus is implemented by an elaborate transcriptional regulatory network. During the life cycle, Caulobacter divides asymmetrically producing two distinct cell types with specialized development programs. The sessile stalked cell immediately initiates a new round of division cycle, whereas the motile swarmer cell remains in the G1 phase for a defined interval before differentiating into the stalked cell and entering into the S phase. The division process is centered around three master regulator proteins, DnaA, GcrA, and CtrA. DnaA and GcrA together drive the synthesis of proteins needed to complete DNA replication. CtrA controls the transcription of a diverse group of genes, which are required for essential morphological, metabolic, and cell cycle events.

## Interactions and regulation (reference wiring, genes placed by orthology)
- PVE73_13985 [pleC]/PVE73_16580 [pleC] activates PVE73_12670 [pleD] by phosphorylation.
- PVE73_13985 [pleC]/PVE73_16580 [pleC] inhibits PVE73_12665 [divK] by dephosphorylation.
- PVE73_13985 [pleC]/PVE73_16580 [pleC] binds PVE73_16770 [divJ].
- PVE73_12665 [divK] inhibits PVE73_12940 [cckA].
- PVE73_12940 [cckA] activates PVE73_17920 [chpT] by phosphorylation.
- PVE73_17920 [chpT] activates ctrA by phosphorylation.
- PVE73_17920 [chpT] inhibits PVE73_05160 [cpdR] by phosphorylation.
- ctrA induces expression of PVE73_12665 [divK], PVE73_10660 [ftsQ], ftsA, ftsW, murG, PVE73_17135 [ccrM]/PVE73_20900 [ccrM], PVE73_23700 [flp]/PVE73_25830 [flp] and PVE73_12670 [pleD].
- PVE73_16770 [divJ] activates PVE73_12665 [divK] and PVE73_12670 [pleD] by phosphorylation.
- dnaA induces expression of PVE73_16160 [dnaB].
- lon inhibits PVE73_17135 [ccrM]/PVE73_20900 [ccrM].
- The complex of PVE73_11930 [clpP]/PVE73_12145 [clpP] + clpX inhibits ctrA.
- The complex of PVE73_11930 [clpP]/PVE73_12145 [clpP] + clpX inhibits PVE73_05160 [cpdR].

## Genes
- lon (PVE73_12155): endopeptidase La [K01338; EC 3.4.21.53]
- PVE73_11930: ATP-dependent Clp protease proteolytic subunit [K01358; EC 3.4.21.92]
- PVE73_12145: ATP-dependent Clp protease proteolytic subunit [K01358; EC 3.4.21.92]
- dnaA (PVE73_00005): chromosomal replication initiator protein DnaA [K02313]
- PVE73_16160: replicative DNA helicase [K02314; EC 5.6.2.3]
- PVE73_12670: PleD family two-component system response regulator [K02488; EC 2.7.7.65]
- murG (PVE73_10640): undecaprenyldiphospho-muramoylpentapeptide beta-N-acetylglucosaminyltransferase [K02563; EC 2.4.1.227]
- PVE73_23700: Flp family type IVb pilin [K02651]
- PVE73_25830: Flp family type IVb pilin [K02651]
- clpX (PVE73_12150): ATP-dependent Clp protease ATP-binding subunit ClpX [K03544]
- ftsW (PVE73_10635): putative lipid II flippase FtsW [K03588; EC 2.4.99.28]
- PVE73_10660: cell division protein FtsQ/DivIB [K03589]
- ftsA (PVE73_10665): cell division protein FtsA [K03590]
- PVE73_13985: HAMP domain-containing sensor histidine kinase [K07716; EC 2.7.13.3]
- PVE73_16580: ATP-binding protein [K07716; EC 2.7.13.3]
- PVE73_16770: PAS domain-containing sensor histidine kinase [K11357; EC 2.7.13.3]
- PVE73_12665: response regulator [K11443]
- rseP (PVE73_12875): RIP metalloprotease RseP [K11749; EC 3.4.24.-]
- PVE73_17135: site-specific DNA-methyltransferase [K13581; EC 2.1.1.72]
- PVE73_20900: site-specific DNA-methyltransferase [K13581; EC 2.1.1.72]
- ctrA (PVE73_17930): cell cycle two-component system response regulator CtrA [K13584]
- PVE73_12940: response regulator [K13587; EC 2.7.13.3]
- PVE73_17920: histidine phosphotransferase family protein [K13588]
- PVE73_05160: response regulator [K13589]
